DTDP-L-rhamnose biosynthesis in Saccharomonospora piscinae

Class: Carbohydrate biosynthesis. Proteins placed by automatic annotation (unreviewed entries).

Other members. Genes: B1813_17400 (A0A1V8ZZH6)
